DNA replication - Luteitalea sp. TBR-22
KEGG pathway lub03030
Organism: Luteitalea sp. TBR-22 (Prokaryotes > Bacteria > Acidobacteriota > Luteitalea)
Derived from the reference map by orthology, which does not show that the pathway is active here.
Class: Genetic Information Processing > Replication and repair

## Genes
- dnaE (TBR22_A26240): DNA-directed DNA polymerase [K02337; EC 2.7.7.7]
- TBR22_A10860: hypothetical protein [K02343; EC 2.7.7.7]
- holB (TBR22_A39670): DNA polymerase III subunit delta' [K02341; EC 2.7.7.7]
- TBR22_A33290: hypothetical protein [K02340; EC 2.7.7.7]
- dnaN (TBR22_A00020): DNA polymerase III subunit beta [K02338; EC 2.7.7.7]
- dnaB (TBR22_A38690): replicative DNA helicase [K02314; EC 5.6.2.3]
- TBR22_A48570: hypothetical protein [K02316; EC 2.7.7.101]
- TBR22_A26090: hypothetical protein [K03111]
- TBR22_A48820: hypothetical protein [K22316; EC 3.1.26.4, 3.1.3.73]
- rnhB (TBR22_A31170): ribonuclease HII [K03470; EC 3.1.26.4]
- polA (TBR22_A04730): DNA polymerase [K02335; EC 2.7.7.7]
- ligA (TBR22_A25300): DNA ligase [K01972; EC 6.5.1.2]
